Organism: Maricaulis salignorans. Proteins placed by automatic annotation (unreviewed entries).

Sub-pathway: L-serine from 3-phospho-D-glycerate
Step 2 of 3: phosphoserine transaminase (EC 2.6.1.52). Genes: SAMN04488568_10840 (A0A1G9RYC6)
  O-phospho-L-serine + 2-oxoglutarate = 3-phosphooxypyruvate + L-glutamate [RHEA:14329]

Pathway: L-serine biosynthesis (amino-acid biosynthesis) in Maricaulis salignorans.
